Lysine metabolism in Lachnospiraceae nov ERR2221148
Subsystem of AGORA2 Lachnospiraceae nov ERR2221148, a genome-scale metabolic model of Lachnospiraceae nov ERR2221148, version 2.01. It holds 5 reactions and 5 genes.
Reactions are grouped by the subsystem they have in other AGORA2 strains.

reaction | equation | compartment | EC | gene rule | PMID
DAPDA: N-acetyl-L,L-diaminopimelate deacetylase | H2O + N6-Acetyl-LL-2,6-diaminoheptanedioate <=> LL-2,6-Diaminoheptanedioate + Acetate | cytoplasm | 3.5.1.47 | ERR2221148.contigs.RAST.CDS.1376 | -
DAPE: diaminopimelate epimerase | LL-2,6-Diaminoheptanedioate <=> meso-2,6-Diaminoheptanedioate | cytoplasm | 5.1.1.7 | ERR2221148.contigs.RAST.CDS.738 | -
DAPDC: diaminopimelate decarboxylase | meso-2,6-Diaminoheptanedioate + H+ => CO2 + L-lysine | cytoplasm | 4.1.1.20 | ERR2221148.contigs.RAST.CDS.2078 or ERR2221148.contigs.RAST.CDS.651 | -
LYSDC: lysine decarboxylase | H+ + L-lysine => 1,5-Diaminopentane + CO2 | cytoplasm | 4.1.1.18 | ERR2221148.contigs.RAST.CDS.1573 | -
L2A6ODs: L-2-Amino-6-oxopimelate conversion to 2,3,4,5-Tetrahydrodipicolinate (spontaneous) | L-2-Amino-6-oxopimelate => H2O + H+ + 2,3,4,5-Tetrahydrodipicolinate | cytoplasm | - | - | -

Genes: ERR2221148.contigs.RAST.CDS.1376, ERR2221148.contigs.RAST.CDS.2078, ERR2221148.contigs.RAST.CDS.651, ERR2221148.contigs.RAST.CDS.738, ERR2221148.contigs.RAST.CDS.1573